Oxidoreductases: acting on the CH-CH group of donors (EC 1.3) in the metabolic network rhea_BACTN of Bacteroides thetaiotaomicron (strain ATCC 29148 / DSM 2079 / JCM 5827 / CCUG 10774 / NCTC 10582 / VPI-5482 / E50)

- UDP-N-acetylmuramate dehydrogenase: UDP-N-acetyl-alpha-D-muramate + NADP(+) <=> NADPH + H(+) + UDP-N-acetyl-3-O-(1-carboxyvinyl)-alpha-D-glucosamine [generic compartment 1]. Genes: BT_1368. EC 1.3.1.98
- dihydroorotate dehydrogenase (NAD(+)): NADH + H(+) + orotate <=> NAD(+) + (S)-dihydroorotate [generic compartment 1]. Genes: BT_0892. EC 1.3.1.14
